DNA replication in Stenotrophomonas tumulicola

Class: Genetic information processing. Proteins placed by automatic annotation (unreviewed entries).

Member: ribonucleoside-diphosphate reductase (EC 1.17.4.1). Genes: H4O11_03390 (A0A7W3FJR5), H4O11_03395 (A0A7W3FJX0), H4O11_17985 (A0A7W3FQ61), H4O11_17980 (A0A7W3FQB8)
  a 2'-deoxyribonucleoside 5'-diphosphate + [thioredoxin]-disulfide + H2O = a ribonucleoside 5'-diphosphate + [thioredoxin]-dithiol [RHEA:23252]
